Clusters of the STRING functional association network
Organism: Shigella boydii CDC 3083-94

Mixed, incl. Lipoprotein transport, and Bacteriocin transport: degP, skp, mltD, ppiD, ACD07175.1, ACD07793.1, ybgC, tolQ, tolR, tolA, tolB, pal, ygbF, lolE, lolD, lolC, ompA, ppiC, ACD08820.1
Mixed, incl. Lipoprotein transport, and Bacteriocin transport: degP, skp, ybgC, tolQ, tolR, tolA, tolB, pal, ygbF, lolE, lolD, lolC, ompA
Mixed, incl. Endoribonuclease L-PSP, and Leader peptide: ACD08931.1, ACD08484.1, ACD08319.1, ACD10220.1, pyrL, ACD09044.1
Mostly uncharacterized, incl. MFS_1 like family, and Glycine transporter: aroP, ACD07022.1, ACD07925.1, ACD09873.1, hcaT, ACD09602.1, ACD09809.1, ACD09327.1, ACD07600.1, ACD07482.1, dinD, ACD08351.1
Mixed, incl. Glycine transporter, and BRO N-terminal domain: aroP, ACD09327.1, ACD07600.1, ACD07482.1, dinD, ACD08351.1
Mixed, incl. Protein import, and Bacteriocin transport: ybgC, tolQ, tolR, tolB, pal, ygbF
Mixed, incl. Prokaryotic cytochrome b561, and Metalloendopeptidase activity: ACD08993.1, ACD06411.1, ACD06647.1, ACD08950.1, ACD06318.1, ACD10526.1, ACD07562.1, ACD08287.1, yceI, ACD08870.1, pbpC, ACD09334.1, ACD10347.1, ACD09879.1, ACD06517.1, ACD08937.1, ACD07327.1, fic, ACD08692.1, ACD09053.1
Mixed, incl. Prokaryotic cytochrome b561, and Domain of unknown function DUF4145: ACD06647.1, ACD08950.1, ACD06318.1, ACD10526.1, ACD07562.1, ACD08287.1, yceI, ACD10347.1, ACD09879.1, ACD06517.1
Mixed, incl. Prokaryotic cytochrome b561, and Periplasm: ACD06647.1, ACD08950.1, ACD07562.1, ACD08287.1, yceI
Mixed, incl. Protease inhibitor, and Transglycosylase: ACD08993.1, ACD06411.1, ACD08870.1, pbpC, ACD09334.1, ACD08937.1, ACD07327.1, fic, ACD08692.1, ACD09053.1
Mixed, incl. Protease inhibitor, and Transglycosylase: ACD08993.1, ACD06411.1, ACD08870.1, pbpC, ACD09334.1
glycyl-tRNA aminoacylation, and DDE transposase sub-family: ACD08646.1, ACD08267.1, ACD09912.1, glyQ, glyS
Mostly uncharacterized, incl. Cytoskeletal protein binding, and Calycin: iprA, ACD07587.1, ACD06632.1, ACD09133.1, ACD07868.1, ACD07997.1, ftnA, ACD07301.1, ACD08001.1, ACD07630.1, ACD09283.1, ACD09057.1, ACD08662.1, ACD10078.1, ACD09535.1, ACD09304.1, ACD08731.1, blc, ampC
Mixed, incl. Cytoskeletal protein binding, and Calycin: iprA, ACD07301.1, ACD08001.1, ACD07630.1, ACD09283.1, ACD09057.1, ACD08662.1, ACD10078.1, ACD09535.1, ACD09304.1, ACD08731.1, blc, ampC
Mixed, incl. RadC-like JAB domain, and Cytoskeletal protein binding: ACD09283.1, ACD08662.1, ACD10078.1, ACD09535.1, ACD09304.1
Mixed, incl. Symporter activity, and Electron transport: brnQ, proY, dtpD, apbE, ACD10430.1, ACD09982.1, ACD09372.1, ACD07379.1, ddpX, ACD06662.1, blr, ACD09352.1, rnfA, rnfB, rnfC, rnfD, rnfG, rnfE, ACD10516.1, tppB, nupC, ACD07840.1, ACD08177.1, ACD06581.1, yhaM, sstT, dtpB, gltS, ACD08716.1, ACD09730.1, ACD06881.1, ACD06425.1, ACD08149.1, ACD08184.1, ACD08874.1, cycA
Mixed, incl. Electron transport, and POT family: dtpD, apbE, ACD10430.1, ACD09982.1, ACD09372.1, ACD07379.1, ddpX, ACD06662.1, blr, ACD09352.1, rnfA, rnfB, rnfC, rnfD, rnfG, rnfE, ACD10516.1, tppB, nupC, dtpB, ACD08716.1, ACD09730.1, ACD06881.1, ACD06425.1, ACD08149.1, ACD08184.1, ACD08874.1
Mixed, incl. POT family, and Electron transport: dtpD, apbE, ACD10430.1, ddpX, ACD06662.1, blr, ACD09352.1, rnfA, rnfB, rnfC, rnfD, rnfG, rnfE, ACD10516.1, tppB, nupC, dtpB, ACD06881.1, ACD06425.1, ACD08149.1, ACD08184.1, ACD08874.1
Mixed, incl. POT family, and Concentrative nucleoside transporter: dtpD, ACD10430.1, ddpX, tppB, nupC, dtpB, ACD06881.1, ACD06425.1, ACD08149.1, ACD08184.1, ACD08874.1
POT family, and Purine nucleobase transport: dtpD, tppB, nupC, dtpB, ACD08184.1, ACD08874.1
Mixed, incl. NqrDE/RnfAE, and Electron transport: apbE, ACD06662.1, blr, ACD09352.1, rnfA, rnfB, rnfC, rnfD, rnfG, rnfE, ACD10516.1
Mixed, incl. NqrDE/RnfAE, and 4Fe-4S dicluster domain: rnfA, rnfB, rnfC, rnfD, rnfG, rnfE
Amino-acid transport, and Amino acid permease, conserved site: brnQ, proY, sstT, gltS, cycA
Mixed, incl. Cytolysis, and Protein of unknown function DUF826: ACD07406.1, ACD08740.1, ACD08570.1, ACD08891.1, ACD06488.1, ACD09430.1
Mostly uncharacterized, incl. L,D-transpeptidase catalytic domain, and NlpC/P60 family: ACD07292.1, ACD08482.1, ACD08927.1, ACD08486.1, ACD07397.1, rnk, ACD09950.1, ACD09073.1, ACD10208.1, ACD06631.1, ACD07095.1, ACD07854.1, ACD07241.1, ACD07018.1, ACD07359.1, ACD08096.1, ACD10172.1, ACD09298.1, ACD07385.1, ACD06447.1, ACD07034.1, ACD07107.1, ACD06609.1, ACD06572.1
Mixed, incl. L,D-transpeptidase catalytic domain, and NlpC/P60 family: ACD07292.1, ACD08482.1, ACD08927.1, ACD08486.1, ACD07397.1, rnk, ACD07241.1, ACD07018.1, ACD07359.1, ACD08096.1, ACD10172.1, ACD09298.1, ACD07385.1, ACD06447.1, ACD07034.1, ACD07107.1, ACD06609.1, ACD06572.1
Mixed, incl. L,D-transpeptidase catalytic domain, and Hedgehog signalling/DD-peptidase zinc-binding domain superfamily: ACD07241.1, ACD07018.1, ACD07359.1, ACD08096.1, ACD10172.1, ACD09298.1
Mixed, incl. Transcription elongation factor GreA/GreB family, and Transaminase activity: ACD07397.1, rnk, ACD07385.1, ACD06609.1, ACD06572.1
Mixed, incl. TonB box, conserved site, and Immunoglobulin-like fold: ACD09950.1, ACD09073.1, ACD10208.1, ACD06631.1, ACD07095.1, ACD07854.1
Mixed, incl. Fucose metabolic process, and Citrate (pro-3S)-lyase activity: citG, citX, citF, citE, citD, citC, dpiA, fucU, ACD07051.1, ACD07574.1, ACD08952.1, ACD06455.1
Mixed, incl. Citrate (pro-3S)-lyase activity, and Prosthetic group binding: citG, citX, citF, citE, citD, citC
Fucose metabolic process, and Class II Aldolase and Adducin N-terminal domain: fucU, ACD07051.1, ACD07574.1, ACD08952.1, ACD06455.1
Mixed, incl. Ubiquinone metabolic process, and Helicase activity: ACD09808.1, ACD08824.1, ACD09759.1, ACD10246.1, ACD07422.1
Mixed, incl. Integrase-like, catalytic domain superfamily, and Endodeoxyribonuclease complex: ACD07767.1, ACD06605.1, ACD08399.1, ACD07685.1, ACD09426.1, ACD08676.1, ACD07557.1, ACD07616.1, ACD06866.1, ACD08822.1, ACD06377.1, ACD08307.1, ACD09113.1, ACD08466.1, ACD10002.1, ACD09609.1, ACD07169.1, ACD09111.1, ACD09239.1, ygiQ, ACD10149.1, ACD06828.1, ACD09537.1, ACD07733.1, ACD09091.1, ACD09904.1, ACD10282.1, ACD06682.1, ACD06704.1, ACD08368.1, ACD08147.1, ACD10259.1, ACD06540.1
Mixed, incl. Integrase-like, catalytic domain superfamily, and Endodeoxyribonuclease complex: ACD07767.1, ACD06605.1, ACD08399.1, ACD07685.1, ACD09426.1, ACD08676.1, ACD07557.1, ACD07616.1, ACD06866.1, ACD08822.1, ACD06377.1, ACD08307.1, ACD09113.1, ACD08466.1, ACD10002.1, ACD09609.1, ACD07169.1, ACD09111.1, ACD09239.1, ygiQ, ACD09537.1, ACD07733.1, ACD09091.1, ACD06704.1, ACD08368.1, ACD08147.1, ACD10259.1, ACD06540.1
Mixed, incl. Integrase, DNA-binding domain, and DNA restriction-modification system: ACD07767.1, ACD06377.1, ygiQ, ACD09537.1, ACD07733.1, ACD09091.1, ACD06704.1, ACD08368.1, ACD08147.1, ACD10259.1, ACD06540.1
Viral latency, and DNA restriction-modification system: ACD09537.1, ACD07733.1, ACD06704.1, ACD08368.1, ACD08147.1, ACD10259.1
Mixed, incl. Terminase large subunit-like, and DNA integration: ACD06605.1, ACD08399.1, ACD07685.1, ACD09426.1, ACD08676.1, ACD08307.1, ACD09113.1, ACD08466.1, ACD10002.1, ACD09609.1, ACD07169.1, ACD09111.1, ACD09239.1
Mixed, incl. Terminase large subunit-like, and Transposase IS3/IS911family: ACD06605.1, ACD08399.1, ACD07685.1, ACD09426.1, ACD08676.1
Mixed, incl. Integrase-like, catalytic domain superfamily, and DDE transposase retroviral integrase sub-family: ACD08307.1, ACD09113.1, ACD08466.1, ACD10002.1, ACD09609.1
